Acidithiobacillus ferriphilus GT2
=================================

Carbohydrate-active enzymes of this genome, by CAZy family (locus or protein name [GenBank protein]).
Taxonomy ID: 1689834
Lineage: cellular organisms; Bacteria; Pseudomonadati; Pseudomonadota; Acidithiobacillia; Acidithiobacillales; Acidithiobacillaceae; Acidithiobacillus
Glycoside Hydrolases (GH) in 18 proteins; GlycosylTransferases (GT) in 42 proteins; Carbohydrate Esterases (CE) in 2 proteins; Carbohydrate-Binding Modules (CBM) in 3 proteins

GH3
  K1Y48_03045 (NagZ) [UEP59649.1]
GH8
  K1Y48_00290 (BcsZ) [UEP59158.1]
  K1Y48_12595 (BcsZ) [UEP59100.1]
GH15
  K1Y48_06170 [UEP60193.1]
  K1Y48_01320 [UEP59338.1]
GH23
  K1Y48_10165 [UEP60326.1]
  K1Y48_10820 [UEP58785.1]
  K1Y48_07265 [UEP60298.1]
GH23+CBM50+CBM50+CBM50+CBM50
  K1Y48_02605 [UEP59568.1]
GH57
  K1Y48_03115 [UEP59661.1]
  K1Y48_03110 [UEP59660.1]
GH73
  K1Y48_05315 [UEP60054.1]
GH103
  K1Y48_10555 [UEP58740.1]
GH186
  K1Y48_10870 [UEP60341.1]
  K1Y48_04135 [UEP59849.1]
GT1
  K1Y48_01735 [UEP59414.1]
GT2
  K1Y48_07465 [UEP58187.1]
  K1Y48_07435 [UEP58181.1]
  K1Y48_07235 [UEP58147.1]
  K1Y48_07630 [UEP60303.1]
  K1Y48_12000 [UEP58992.1]
  K1Y48_12610 (BcsA) [UEP59102.1]
  K1Y48_00275 (BcsA) [UEP59155.1]
  K1Y48_10880 (MdoH) [UEP58793.1]
  K1Y48_10360 [UEP58706.1]
  K1Y48_04010 [UEP59825.1]
  K1Y48_04020 [UEP59827.1]
  K1Y48_05345 [UEP60060.1]
GT4
  K1Y48_08185 [UEP58320.1]
  K1Y48_08110 [UEP58306.1]
  K1Y48_07445 [UEP58183.1]
  K1Y48_04030 [UEP59829.1]
  K1Y48_04015 [UEP59826.1]
  K1Y48_11375 [UEP58877.1]
  K1Y48_00820 (fragment) [UEP59252.1]
  K1Y48_01725 [UEP59412.1]
  K1Y48_04035 [UEP59830.1]
  K1Y48_00415 [UEP59182.1]
  K1Y48_01730 [UEP59413.1]
  K1Y48_11380 [UEP58878.1]
  K1Y48_11230 [UEP58851.1]
GT4+GT4+GT4
  K1Y48_08165 [UEP58316.1]
  K1Y48_08075 [UEP58299.1]
GT5
  K1Y48_02765 (GlgA) [UEP59598.1]
GT9
  K1Y48_07470 (WaaC) [UEP58188.1]
  K1Y48_04450 (WaaF) [UEP59899.1]
GT19
  K1Y48_00330 (LpxB) [UEP59166.1]
GT21
  K1Y48_00765 (HpnI) [UEP60218.1]
GT28
  K1Y48_07335 (MurG) [UEP60299.1]
GT30
  K1Y48_07480 (WaaA) [UEP58190.1]
  K1Y48_02760 (fragment) [UEP59597.1]
GT35
  K1Y48_08750 [UEP58418.1]
  K1Y48_06005 (fragment) [UEP60166.1]
  K1Y48_10450 (GlgP) [UEP58724.1]
GT51
  K1Y48_01310 [UEP59337.1]
GT84+GH189+GH94
  K1Y48_04675 [UEP59941.1]
GT119
  K1Y48_08920 (RodA) [UEP58451.1]
CE4
  K1Y48_07255 [UEP58150.1]
CE11
  K1Y48_07410 (LpxC) [UEP58177.1]
CBM48+GH13
  K1Y48_03100 (GlgB) [UEP60245.1]
CBM50
  K1Y48_04715 [UEP59948.1]